Organism: Solanum lycopersicum
Source: MapMan bin assignment (MapMan store resource 539)

Deaminase (1):
LOC101256716

MapMan bin: RNA processing > RNA modification > mRNA methylation > N6-methylated AMP degradation
Identifier: 16.2.5.4
Parent bin: RNA processing > RNA modification > mRNA methylation
Child terms with annotated genes: RNA processing > RNA modification > mRNA methylation > N6-methylated AMP degradation > N6-methylated-AMP deaminase (MAPDA/ADAL) (1)
